diphthamide biosynthesis II (eukaryotes)

Organism: Oryza punctata
Source: OpunctataCyc enzyme list, placed on PMN pathways by enzyme name (computationally predicted pathway/genome database)

Identifier: PWY-7546
Pathway class: Diphthamide Biosynthesis
Evidence in the reference record: computational

Steps:
1. S-adenosyl-L-methionine + an L-histidine-[translation elongation factor 2] => a 2-[(3S)-3-amino-3-carboxypropyl]-L-histidine-[translation elongation factor 2] + S-methyl-5'-thioadenosine + H+ (EC 2.5.1.108; RXN-11371)
   enzyme: 2-(3-amino-3-carboxypropyl)histidine synthase, encoded by OPUNC11G08770, OPUNC02G34330, OPUNC06G21340
2. 4 S-adenosyl-L-methionine + a 2-[(3S)-3-amino-3-carboxypropyl]-L-histidine-[translation elongation factor 2] => a diphthine methyl ester-[translation elongation factor 2] + 4 S-adenosyl-L-homocysteine + 3 H+ (EC 2.1.1.314; RXN-15775)
   enzyme: diphthine synthase, encoded by OPUNC03G16950
3. a diphthine methyl ester-[translation elongation factor 2] + H2O => a diphthine-[translation elongation factor 2] + methanol + H+ (EC 3.1.1.97; RXN-15776)
   enzyme: methylated diphthine methylhydrolase, encoded by OPUNC04G15900
4. a diphthine-[translation elongation factor 2] + ammonium + ATP => H+ + a diphthamide-[translation elongation factor 2] + AMP + diphosphate (EC 6.3.1.14; DIPHTINE--AMMONIA-LIGASE-RXN)
   no enzyme is linked to this step in the database

Genes (5): OPUNC11G08770, OPUNC02G34330, OPUNC06G21340, OPUNC03G16950, OPUNC04G15900
